A KEGG organism pathway
Organism: Acinetobacter piscicola (Prokaryotes > Bacteria > other Gammaproteobacteria > Acinetobacter)
Genes are placed on KEGG's reference pathway by orthology. The organism may not use every step.
Only part of this genome's gene assignments is listed here.

[Reaction sequence 1 (genes listed for only part of it)]
1) 5-Phospho-alpha-D-ribose 1-diphosphate <=> 1-(5-Phospho-D-ribosyl)-ATP. 1-(5-Phospho-D-ribosyl)-ATP + Diphosphate <=> ATP + 5-Phospho-alpha-D-ribose 1-diphosphate (R01071, EC 2.4.2.17). Catalysed by ATP phosphoribosyltransferase: hisG (ACDW34_14100).
2) 1-(5-Phospho-D-ribosyl)-ATP => Phosphoribosyl-AMP. 1-(5-Phospho-D-ribosyl)-ATP + H2O <=> Phosphoribosyl-AMP + Diphosphate (R04035, EC 3.6.1.31). Catalysed by phosphoribosyl-AMP cyclohydrolase / phosphoribosyl-ATP pyrophosphohydrolase: hisIE (ACDW34_02080).
3) Phosphoribosyl-AMP => 5-(5-Phospho-D-ribosylaminoformimino)-1-(5-phosphoribosyl)-imidazole-4-carboxamide. Phosphoribosyl-AMP + H2O <=> 5-(5-Phospho-D-ribosylaminoformimino)-1-(5-phosphoribosyl)-imidazole-4-carboxamide (R04037, EC 3.5.4.19). Catalysed by phosphoribosyl-AMP cyclohydrolase: hisI (ACDW34_00590); phosphoribosyl-AMP cyclohydrolase / phosphoribosyl-ATP pyrophosphohydrolase: hisIE.
4) 5-(5-Phospho-D-ribosylaminoformimino)-1-(5-phosphoribosyl)-imidazole-4-carboxamide => N-(5'-Phospho-D-1'-ribulosylformimino)-5-amino-1-(5''-phospho-D-ribosyl)-4-imidazolecarboxamide. Reaction R04640.
5) N-(5'-Phospho-D-1'-ribulosylformimino)-5-amino-1-(5''-phospho-D-ribosyl)-4-imidazolecarboxamide => D-erythro-1-(Imidazol-4-yl)glycerol 3-phosphate. N-(5'-Phospho-D-1'-ribulosylformimino)-5-amino-1-(5''-phospho-D-ribosyl)-4-imidazolecarboxamide + L-Glutamine <=> D-erythro-1-(Imidazol-4-yl)glycerol 3-phosphate + 1-(5'-Phosphoribosyl)-5-amino-4-imidazolecarboxamide + L-Glutamate (R04558, EC 4.3.2.10). Catalysed by imidazole glycerol-phosphate synthase subunit HisH: hisH (ACDW34_16620).
6) D-erythro-1-(Imidazol-4-yl)glycerol 3-phosphate => 3-(Imidazol-4-yl)-2-oxopropyl phosphate. Reaction R03457.
7) 3-(Imidazol-4-yl)-2-oxopropyl phosphate <=> L-Histidinol phosphate. L-Histidinol phosphate + 2-Oxoglutarate <=> 3-(Imidazol-4-yl)-2-oxopropyl phosphate + L-Glutamate (R03243, EC 2.6.1.9). Catalysed by histidinol-phosphate aminotransferase: hisC (ACDW34_14090).
8) L-Histidinol phosphate => L-Histidinol. Reaction R03013.
9) L-Histidinol => L-Histidinal. L-Histidinol + NAD+ <=> L-Histidinal + NADH + H+ (R03012, EC 1.1.1.23). Catalysed by histidinol dehydrogenase: hisD (ACDW34_14095).
10) L-Histidinal => L-Histidine. L-Histidinal + H2O + NAD+ <=> L-Histidine + NADH + H+ (R01163, EC 1.1.1.23). Catalysed by histidinol dehydrogenase: hisD.

[Further reactions]
  L-Histidine => Urocanate. L-Histidine <=> Urocanate + Ammonia (R01168, EC 4.3.1.3). Catalysed by histidine ammonia-lyase: hutH (ACDW34_03245).
  L-Glutamate + L-Cysteine => gamma-L-Glutamyl-L-cysteine. ATP + L-Glutamate + L-Cysteine <=> ADP + Orthophosphate + gamma-L-Glutamyl-L-cysteine (R00894, EC 6.3.2.2). Catalysed by glutamate---cysteine ligase: gshA (ACDW34_00950).

This pathway is Histidine metabolism - Acinetobacter piscicola.
KEGG pathway apis00340
Class: Metabolism > Amino acid metabolism

[Modules complete in this genome]
  Histidine biosynthesis, PRPP => histidine (M00026)
